# Cobalamin transport and metabolism - Mycobacterium pseudoshottsii
KEGG pathway mpse04980
Organism: Mycobacterium pseudoshottsii (Prokaryotes > Bacteria > Actinomycetota > Mycobacterium)
Derived from the reference map by orthology, which does not show that the pathway is active here.
Class: Organismal Systems > Digestive system

Interactions and regulation (reference wiring, genes placed by orthology):
* Key: -> activation, -| inhibition, => induced expression, =| repressed expression, --- binding, -+- dissociation, ..> indirect effect, -/- lost interaction, ... state change.
* MPSD_17920 [MMAB] -> Cob(II)alamin (binding/association)
* Cobamide coenzyme -> mutA/MPSD_23360 [MUT]

Genes:
* MPSD_50070: 5-methyltetrahydrofolate--homocysteine methyltransferase [K00548; EC 2.1.1.13]
* MPSD_17920: cob(I)alamin adenosyltransferase [K00798; EC 2.5.1.17]
* mutA (MPSD_23350): methylmalonyl-CoA mutase [K01847; EC 5.4.99.2]
* MPSD_23360: methylmalonyl-CoA mutase [K01847; EC 5.4.99.2]
